Protein translocation > nucleus > nucleocytoplasmic transport > cargo receptor activities > import karyopherin (IMB1)
Selaginella moellendorffii, MapMan bin assignment (PLAZA 5.0)

Identifier: 23.5.1.2.2
Parent bin: Protein translocation > nucleus > nucleocytoplasmic transport > cargo receptor activities

Genes assigned to this bin (3):
- SMO245G0025
- SMO301G0072
- SMO301G0082
